# ABC transporters - Streptomyces bathyalis
KEGG pathway sbat02010
Organism: Streptomyces bathyalis (Prokaryotes > Bacteria > Actinomycetota > Streptomyces)
Projected from a reference pathway through KEGG orthologs, so not all of it need apply to this organism.
Class: Environmental Information Processing > Membrane transport

Interactions and regulation (reference wiring, genes placed by orthology)
  Key: -> activation, -| inhibition, => induced expression, =| repressed expression, --- binding, -+- dissociation, ..> indirect effect, -/- lost interaction, ... state change.
  Orthophosphate is linked to the complex of G4Z16_18240 [pstB] + pstA + pstC + pstS/G4Z16_20580 [pstS] (relation type not given)
  Teichoic acid is linked to the complex of G4Z16_03515 [tagH] + G4Z16_03520 [tagG]/G4Z16_16970 [tagG] (relation type not given)
  Alkanesulfonate is linked to the complex of G4Z16_05710 [ssuB] group (G4Z16_05710 [ssuB], G4Z16_06180 [ssuB], G4Z16_21780 [ssuB], G4Z16_28075 [ssuB]) + G4Z16_05715 [ssuC] group (G4Z16_05715 [ssuC], G4Z16_06185 [ssuC], G4Z16_21775 [ssuC], G4Z16_28080 [ssuC]) + G4Z16_05705 [ssuA] group (G4Z16_05705 [ssuA], G4Z16_06175 [ssuA], G4Z16_21770 [ssuA], G4Z16_28085 [ssuA]) (relation type not given)
  Spermidine/Putrescine is linked to the complex of G4Z16_07665 [potA] + G4Z16_07660 [potB] + G4Z16_07655 [potC] + G4Z16_07670 [potD] (relation type not given)
  Thiamine is linked to the complex of G4Z16_07745 [thiQ] + G4Z16_07750 [thiP] + G4Z16_07755 [thiB] (relation type not given)
  Molybdate is linked to the complex of modB + modA (relation type not given)
  L-Glutamate is linked to the complex of G4Z16_07170 [gluA] + G4Z16_07185 [gluD] + G4Z16_07180 [gluC] + G4Z16_07175 [gluB]/G4Z16_15055 [gluB]/G4Z16_15065 [gluB] (relation type not given)
  Maltose/Maltodextrin is linked to ugpC (relation type not given)
  Betaine/Choline/L-Proline is linked to the complex of G4Z16_11520 [proV] + G4Z16_11515 [proW] + G4Z16_11510 [proX] (relation type not given)
  Betaine/Choline/L-Proline is linked to the complex of G4Z16_13470 [opuA]/G4Z16_21265 [opuA]/G4Z16_22025 [opuA] + G4Z16_13460 [opuBD] group (G4Z16_13460 [opuBD], G4Z16_13465 [opuBD], G4Z16_21255 [opuBD], G4Z16_21260 [opuBD], G4Z16_22020 [opuBD], G4Z16_22030 [opuBD]) + G4Z16_13455 [opuC]/G4Z16_21250 [opuC]/G4Z16_22015 [opuC] (relation type not given)
  Galactose oligosaccharide/Cyclomaltodextrin/Maltodextrin is linked to the complex of ugpC + G4Z16_25165 [ganQ] + G4Z16_25160 [ganP] + G4Z16_25155 [cycB] (relation type not given)
  L-Valine/L-Leucine/L-Isoleucine is linked to the complex of G4Z16_01265 [livF]/G4Z16_26715 [livF] + G4Z16_26720 [livG] + G4Z16_26725 [livM] + G4Z16_26730 [livH] + G4Z16_01260 [livK]/G4Z16_19610 [livK]/G4Z16_26735 [livK] (relation type not given)
  Melibiose/Raffinose/Isomaltotriose is linked to the complex of ugpC + G4Z16_16790 [msmG]/G4Z16_28170 [msmG]/G4Z16_31495 [msmG] + G4Z16_16795 [msmF]/G4Z16_28165 [msmF]/G4Z16_31500 [msmF] + G4Z16_16800 [msmE]/G4Z16_28160 [msmE]/G4Z16_31505 [msmE] (relation type not given)
  Mannitol/D-Sorbitol is linked to the complex of ugpC + G4Z16_04550 [smoG] + G4Z16_04555 [smoF] + G4Z16_04560 [smoE]/G4Z16_08655 [smoE] (relation type not given)
  Sucrose/Maltose/alpha,alpha-Trehalose is linked to the complex of G4Z16_21700 [aglE]/G4Z16_25600 [aglE] + ugpC + G4Z16_21690 [aglG] + G4Z16_21695 [aglF] (relation type not given)
  Oligopeptide is linked to the complex of G4Z16_10455 [oppF] + G4Z16_10460 [oppD] + G4Z16_10470 [oppB] + G4Z16_10475 [oppA] (relation type not given)
  alpha,alpha-Trehalose/Maltose is linked to the complex of G4Z16_14995 [thuG] + G4Z16_14990 [thuF] + G4Z16_14775 [thuE]/G4Z16_14985 [thuE] (relation type not given)
  N-Acetyl-D-glucosamine is linked to the complex of G4Z16_05960 [ngcG] + G4Z16_05965 [ngcF] + ngcE (relation type not given)
  Cellobiose is linked to ugpC (relation type not given)
  alpha-1,5-L-Arabinobiose/alpha-1,5-L-Arabinotriose/alpha-1,5-L-Arabinotetraose is linked to ugpC (relation type not given)
  Chitobiose is linked to the complex of G4Z16_09930 [dasC]/G4Z16_21875 [dasC] + G4Z16_09935 [dasB]/G4Z16_21870 [dasB] + G4Z16_09940 [dasA]/G4Z16_21865 [dasA] + ugpC (relation type not given)
  Xylobiose is linked to the complex of G4Z16_18950 [bxlG] + G4Z16_18945 [bxlF] + G4Z16_18940 [bxlE] (relation type not given)
  Phospholipid is linked to the complex of G4Z16_02190 [mlaF] + G4Z16_02180 [mlaE]/G4Z16_02185 [mlaE] + G4Z16_02150 [mlaD] group (G4Z16_02150 [mlaD], G4Z16_02155 [mlaD], G4Z16_02160 [mlaD], G4Z16_02165 [mlaD], G4Z16_02170 [mlaD], G4Z16_02175 [mlaD]) (relation type not given)
  Coelichelin/Fe-enterobactin is linked to the complex of G4Z16_27610 [desE] + G4Z16_27615 [fepD] + G4Z16_27625 [fepC] + G4Z16_27620 [fepG] (relation type not given)
  D-Glucose/D-Mannose is linked to ugpC (relation type not given)
  Adenosine/Inosine/Uridine is linked to the complex of G4Z16_11325 [bmpA] + G4Z16_11310 [nupC] + G4Z16_11320 [nupA] + G4Z16_11315 [nupB] (relation type not given)
  Zinc cation is linked to the complex of G4Z16_24045 [znuC] + G4Z16_24040 [znuB] + G4Z16_24050 [znuA] (relation type not given)
  D-Xylose is linked to the complex of G4Z16_05945 [xylG] + G4Z16_05940 [xylH] + G4Z16_05950 [xylF] (relation type not given)
  AI-2/D-Ribose/D-Xylose is linked to the complex of G4Z16_04270 [rbsA]/G4Z16_22675 [rbsA] + G4Z16_04265 [rbsC]/G4Z16_22670 [rbsC] + G4Z16_04260 [rbsB]/G4Z16_22665 [rbsB] (relation type not given)
  Cobalt ion is linked to the complex of cbiQ + G4Z16_20730 [cbiM] + G4Z16_20740 [cbiO] (relation type not given)
  Nickel is linked to the complex of cbiQ + G4Z16_20730 [cbiM] + G4Z16_20740 [cbiO] (relation type not given)
  Biotin is linked to G4Z16_23295 [bioY] (relation type not given)
  D-Rhamnose is linked to the complex of G4Z16_03945 [rhaT]/G4Z16_29975 [rhaT] + G4Z16_03935 [rhaQ]/G4Z16_29985 [rhaQ] + G4Z16_03940 [rhaP]/G4Z16_29980 [rhaP] + rhaS/G4Z16_03950 [rhaS] (relation type not given)
  Biotin is linked to the complex of G4Z16_24735 [ecfT] + G4Z16_23295 [bioY] (relation type not given)

Genes
  G4Z16_05705: aliphatic sulfonate ABC transporter substrate-binding protein [K15553]
  G4Z16_06175: aliphatic sulfonate ABC transporter substrate-binding protein [K15553]
  G4Z16_21770: ABC transporter substrate-binding protein [K15553]
  G4Z16_28085: ABC transporter substrate-binding protein [K15553]
  G4Z16_05715: ABC transporter permease [K15554]
  G4Z16_06185: ABC transporter permease [K15554]
  G4Z16_21775: ABC transporter permease [K15554]
  G4Z16_28080: ABC transporter permease [K15554]
  G4Z16_05710: ABC transporter ATP-binding protein [K15555; EC 7.6.2.14]
  G4Z16_06180: ABC transporter ATP-binding protein [K15555; EC 7.6.2.14]
  G4Z16_21780: ABC transporter ATP-binding protein [K15555; EC 7.6.2.14]
  G4Z16_28075: ABC transporter ATP-binding protein [K15555; EC 7.6.2.14]
  modA (G4Z16_04340): molybdate ABC transporter substrate-binding protein [K02020]
  modB (G4Z16_04345): molybdate ABC transporter permease subunit [K02017, K02018; EC 7.3.2.5]
  G4Z16_07755: thiamine ABC transporter substrate-binding protein [K02064]
  G4Z16_07750: iron ABC transporter permease [K02063]
  G4Z16_07745: ABC transporter ATP-binding protein [K02062; EC 7.6.2.15]
  G4Z16_07670: spermidine/putrescine ABC transporter substrate-binding protein [K11069]
  G4Z16_07655: ABC transporter permease [K11070]
  G4Z16_07660: ABC transporter permease [K11071]
  G4Z16_07665: ABC transporter ATP-binding protein [K11072; EC 7.6.2.11]
  G4Z16_11510: ABC transporter substrate-binding protein [K02002]
  G4Z16_11515: ABC transporter permease subunit [K02001]
  G4Z16_11520: betaine/proline/choline family ABC transporter ATP-binding protein [K02000; EC 7.6.2.9]
  G4Z16_13455: ABC transporter substrate-binding protein [K05845]
  G4Z16_21250: ABC transporter substrate-binding protein [K05845]
  G4Z16_22015: glycine betaine ABC transporter substrate-binding protein [K05845]
  G4Z16_13460: ABC transporter permease [K05846]
  G4Z16_13465: ABC transporter permease [K05846]
  G4Z16_21255: ABC transporter permease [K05846]
  G4Z16_21260: ABC transporter permease [K05846]
  G4Z16_22020: ABC transporter permease [K05846]
  G4Z16_22030: ABC transporter permease [K05846]
  G4Z16_13470: betaine/proline/choline family ABC transporter ATP-binding protein [K05847; EC 7.6.2.9]
  G4Z16_21265: ABC transporter ATP-binding protein [K05847; EC 7.6.2.9]
  G4Z16_22025: ABC transporter ATP-binding protein [K05847; EC 7.6.2.9]
  ugpC (G4Z16_18785): sn-glycerol-3-phosphate ABC transporter ATP-binding protein UgpC [K10112; EC 7.5.2.-]
  G4Z16_25155: extracellular solute-binding protein [K15770]
  G4Z16_25160: sugar ABC transporter permease [K15771]
  G4Z16_25165: carbohydrate ABC transporter permease [K15772]
  G4Z16_16800: carbohydrate ABC transporter substrate-binding protein [K10117]
  G4Z16_28160: extracellular solute-binding protein [K10117]
  G4Z16_31505: carbohydrate ABC transporter substrate-binding protein [K10117]
  G4Z16_16795: sugar ABC transporter permease [K10118]
  G4Z16_28165: sugar ABC transporter permease [K10118]
  G4Z16_31500: sugar ABC transporter permease [K10118]
  G4Z16_16790: carbohydrate ABC transporter permease [K10119]
  G4Z16_28170: carbohydrate ABC transporter permease [K10119]
  G4Z16_31495: carbohydrate ABC transporter permease [K10119]
  G4Z16_04560: sugar ABC transporter substrate-binding protein [K10227]
  G4Z16_08655: extracellular solute-binding protein [K10227]
  G4Z16_04555: sugar ABC transporter permease [K10228]
  G4Z16_04550: carbohydrate ABC transporter permease [K10229]
  G4Z16_21700: carbohydrate ABC transporter substrate-binding protein [K10232]
  G4Z16_25600: carbohydrate ABC transporter substrate-binding protein [K10232]
  G4Z16_21695: sugar ABC transporter permease [K10233]
  G4Z16_21690: carbohydrate ABC transporter permease [K10234]
  G4Z16_14775: ABC transporter substrate-binding protein [K10236]
  G4Z16_14985: ABC transporter substrate-binding protein [K10236]
  G4Z16_14990: sugar ABC transporter permease [K10237]
  G4Z16_14995: carbohydrate ABC transporter permease [K10238]
  ngcE (G4Z16_05970): carbohydrate ABC transporter, N-acetylglucosamine/diacetylchitobiose-binding protein [K10200]
  G4Z16_05965: sugar ABC transporter permease [K10201]
  G4Z16_05960: carbohydrate ABC transporter permease [K10202]
  G4Z16_09940: extracellular solute-binding protein [K17329]
  G4Z16_21865: extracellular solute-binding protein [K17329]
  G4Z16_09935: sugar ABC transporter permease [K17330]
  G4Z16_21870: sugar ABC transporter permease [K17330]
  G4Z16_09930: carbohydrate ABC transporter permease [K17331]
  G4Z16_21875: carbohydrate ABC transporter permease [K17331]
  G4Z16_18940: extracellular solute-binding protein [K17326]
  G4Z16_18945: sugar ABC transporter permease [K17327]
  G4Z16_18950: carbohydrate ABC transporter permease [K17328]
  G4Z16_24390: sugar ABC transporter substrate-binding protein [K10546]
  G4Z16_24380: sugar ABC transporter permease [K10547]
  G4Z16_24385: sugar ABC transporter ATP-binding protein [K10548; EC 7.5.2.-]
  G4Z16_02150: MCE family protein [K02067]
  G4Z16_02155: MCE family protein [K02067]
  G4Z16_02160: MCE family protein [K02067]
  G4Z16_02165: MCE family protein [K02067]
  G4Z16_02170: MCE family protein [K02067]
  G4Z16_02175: MCE family protein [K02067]
  G4Z16_02180: ABC transporter permease [K02066]
  G4Z16_02185: ABC transporter permease [K02066]
  G4Z16_02190: ABC transporter ATP-binding protein [K02065]
  G4Z16_11325: BMP family ABC transporter substrate-binding protein [K07335]
  G4Z16_11315: ABC transporter permease [K23535]
  G4Z16_11310: ABC transporter permease [K23536]
  G4Z16_11320: ABC transporter ATP-binding protein [K23537]
  G4Z16_04260: ABC transporter substrate-binding protein [K10439]
  G4Z16_22665: D-ribose ABC transporter substrate-binding protein [K10439]
  G4Z16_04265: ABC transporter permease [K10440]
  G4Z16_22670: ABC transporter permease [K10440]
  G4Z16_04270: sugar ABC transporter ATP-binding protein [K10441; EC 7.5.2.7]
  G4Z16_22675: sugar ABC transporter ATP-binding protein [K10441; EC 7.5.2.7]
  rbsD (G4Z16_22660): D-ribose pyranase [K06726; EC 5.4.99.62]
  G4Z16_05950: sugar ABC transporter substrate-binding protein [K10543]
  G4Z16_05940: sugar ABC transporter permease [K10544]
  G4Z16_05945: sugar ABC transporter ATP-binding protein [K10545; EC 7.5.2.10]
  G4Z16_03950: substrate-binding domain-containing protein [K10559]
  rhaS (G4Z16_29990): rhamnose ABC transporter substrate-binding protein [K10559]
  G4Z16_03940: ABC transporter permease [K10560]
  G4Z16_29980: ABC transporter permease [K10560]
  G4Z16_03935: ABC transporter permease [K10561]
  G4Z16_29985: ABC transporter permease [K10561]
  G4Z16_03945: sugar ABC transporter ATP-binding protein [K10562; EC 7.5.2.-]
  G4Z16_29975: sugar ABC transporter ATP-binding protein [K10562; EC 7.5.2.-]
  pstS (G4Z16_18255): phosphate ABC transporter substrate-binding protein PstS [K02040]
  G4Z16_20580: phosphate ABC transporter substrate-binding protein [K02040]
  pstC (G4Z16_18250): phosphate ABC transporter permease subunit PstC [K02037]
  pstA (G4Z16_18245): phosphate ABC transporter permease PstA [K02038]
  G4Z16_18240: phosphate ABC transporter ATP-binding protein [K02036; EC 7.3.2.1]
  G4Z16_07175: glutamate ABC transporter substrate-binding protein [K10005]
  G4Z16_15055: transporter substrate-binding domain-containing protein [K10005]
  G4Z16_15065: transporter substrate-binding domain-containing protein [K10005]
  G4Z16_07180: amino acid ABC transporter permease [K10006]
  G4Z16_07185: amino acid ABC transporter permease [K10007]
  G4Z16_07170: amino acid ABC transporter ATP-binding protein [K10008; EC 7.4.2.1]
  G4Z16_01260: ABC transporter substrate-binding protein [K01999]
  G4Z16_19610: ABC transporter substrate-binding protein [K01999]
  G4Z16_26735: branched-chain amino acid ABC transporter substrate-binding protein [K01999]
  G4Z16_26730: branched-chain amino acid ABC transporter permease [K01997]
  G4Z16_26725: branched-chain amino acid ABC transporter permease [K01998]
  G4Z16_26720: ABC transporter ATP-binding protein [K01995]
  G4Z16_01265: ABC transporter ATP-binding protein [K01996]
  G4Z16_26715: ABC transporter ATP-binding protein [K01996]
  G4Z16_10475: ABC transporter substrate-binding protein [K15580]
  G4Z16_10470: ABC transporter permease [K15581]
  G4Z16_10460: ABC transporter ATP-binding protein [K15583]
  G4Z16_10455: dipeptide ABC transporter ATP-binding protein [K10823]
  G4Z16_27610: ABC transporter substrate-binding protein [K25287]
  G4Z16_27615: iron ABC transporter permease [K23186]
  G4Z16_27620: iron chelate uptake ABC transporter family permease subunit [K23187]
  G4Z16_27625: ABC transporter ATP-binding protein [K23188; EC 7.2.2.17, 7.2.2.-]
  G4Z16_24050: zinc ABC transporter substrate-binding protein [K09815]
  G4Z16_24040: metal ABC transporter permease [K09816]
  G4Z16_24045: metal ABC transporter ATP-binding protein [K09817; EC 7.2.2.20]
  G4Z16_20730: cobalt ABC transporter [K02007]
  cbiQ (G4Z16_20735): cobalt ECF transporter T component CbiQ [K02008]
  G4Z16_20740: ABC transporter ATP-binding protein [K02006]
  G4Z16_23295: biotin transporter BioY [K03523]
  G4Z16_24735: energy-coupling factor transporter transmembrane protein EcfT [K16785]
  G4Z16_03520: ABC transporter permease [K09692]
  G4Z16_16970: ABC transporter permease [K09692]
  G4Z16_03515: ABC transporter ATP-binding protein [K09693; EC 7.5.2.4]
  G4Z16_06495: ABC transporter permease subunit [K20491]
  G4Z16_06500: ATP-binding cassette domain-containing protein [K20490]
  G4Z16_21740: ABC transporter permease [K09811]
  ftsE (G4Z16_21735): cell division ATP-binding protein FtsE [K09812]
  G4Z16_24290: ABC transporter ATP-binding protein [K18887]
  G4Z16_24285: ABC transporter ATP-binding protein [K18888]
  cydC (G4Z16_09365): thiol reductant ABC exporter subunit CydC [K16012]
  cydD (G4Z16_09360): thiol reductant ABC exporter subunit CydD [K16013]
  cydD (G4Z16_15785): thiol reductant ABC exporter subunit CydD [K16014]
